External stimuli response > symbiont > symbiosis signalling pathway > NSP1-NSP2 nodulation initiation complex > component NSP2
Davidia involucrata, MapMan bin assignment (PLAZA 5.0)

Identifier: 26.10.1.6.2
Parent bin: External stimuli response > symbiont > symbiosis signalling pathway > NSP1-NSP2 nodulation initiation complex

Genes assigned to this bin (1):
- Dinv40391
